Organism: Ogataea parapolymorpha DL-1. Proteins placed by automatic annotation (unreviewed entries).

Member: pyridoxal 5'-phosphate synthase (glutamine hydrolyzing) (EC 4.3.3.6). Genes: HPODL_04092 (W1QD01)
  aldehydo-D-ribose 5-phosphate + D-glyceraldehyde 3-phosphate + L-glutamine = pyridoxal 5'-phosphate + L-glutamate + phosphate + 3 H2O + H(+) [RHEA:31507]

Pathway: pyridoxal 5'-phosphate biosynthesis (cofactor biosynthesis) in Ogataea parapolymorpha DL-1.
